M569_06819 targets (part 1 of 2)
Genlisea aurea, PlantRegMap

Method: promoter scan with the factor's binding motif, no further support

Genes with the motif in their promoter (3278):
M569_09306, M569_02368, M569_11062, M569_01617, M569_00545, M569_08232, M569_15158, M569_00183, M569_10159, M569_16026, M569_12748, M569_17746, M569_04624, M569_14686, M569_08611, M569_01693, M569_05743, M569_15745, M569_08365, M569_11508, M569_08349, M569_02515, M569_15912, M569_00197, M569_06515,
M569_16555, M569_06451, M569_04976, M569_16593, M569_01623, M569_15857, M569_10619, M569_08890, M569_12386, M569_09758, M569_09537, M569_10231, M569_11733, M569_06391, M569_14910, M569_13599, M569_04359, M569_05981, M569_09963, M569_10815, M569_02357, M569_09695, M569_01530, M569_02505, M569_10439,
M569_13943, M569_11917, M569_00266, M569_01687, M569_10056, M569_05392, M569_14290, M569_02452, M569_00167, M569_12223, M569_03774, M569_13125, M569_03452, M569_11649, M569_12781, M569_04658, M569_02611, M569_09000, M569_04786, M569_05074, M569_05428, M569_02081, M569_09919, M569_10863, M569_14901,
M569_09496, M569_17143, M569_08752, M569_13225, M569_02805, M569_00925, M569_10693, M569_03887, M569_05437, M569_03093, M569_10001, M569_15144, M569_01929, M569_13423, M569_09947, M569_04678, M569_15260, M569_05145, M569_03912, M569_07903, M569_05939, M569_03459, M569_13708, M569_13006, M569_10653,
M569_12724, M569_14814, M569_15891, M569_03990, M569_09312, M569_04435, M569_04073, M569_14012, M569_04325, M569_03641, M569_08025, M569_02827, M569_14902, M569_07818, M569_05712, M569_04738, M569_10104, M569_05481, M569_12415, M569_07117, M569_09259, M569_13615, M569_13986, M569_16205, M569_07853,
M569_16709, M569_07126, M569_12202, M569_09631, M569_11440, M569_03206, M569_00335, M569_04882, M569_04810, M569_13555, M569_13107, M569_03103, M569_05610, M569_15398, M569_05674, M569_16614, M569_16384, M569_09071, M569_03555, M569_09546, M569_09082, M569_11109, M569_15010, M569_17295, M569_03565,
M569_07189, M569_17666, M569_08692, M569_03761, M569_17147, M569_14575, M569_07105, M569_09086, M569_02599, M569_06326, M569_13813, M569_14573, M569_12114, M569_13133, M569_01944, M569_15072, M569_02233, M569_17610, M569_01787, M569_08729, M569_12216, M569_03740, M569_02547, M569_03840, M569_06552,
M569_11134, M569_08417, M569_13717, M569_05813, M569_05880, M569_06251, M569_08145, M569_08294, M569_09372, M569_01225, M569_02089, M569_07222, M569_12917, M569_01507, M569_14823, M569_06503, M569_08247, M569_02635, M569_00395, M569_06475, M569_11288, M569_02376, M569_04241, M569_02633, M569_00286,
M569_06229, M569_14527, M569_16882, M569_01003, M569_14263, M569_16579, M569_13765, M569_03077, M569_06988, M569_07144, M569_13336, M569_14451, M569_11197, M569_04510, M569_14824, M569_17533, M569_13664, M569_16046, M569_14136, M569_02341, M569_16826, M569_06976, M569_16214, M569_11298, M569_02815,
M569_14396, M569_16820, M569_15403, M569_01710, M569_12565, M569_02056, M569_05680, M569_04909, M569_11595, M569_14612, M569_10569, M569_00656, M569_04142, M569_03906, M569_02631, M569_03036, M569_08638, M569_04456, M569_02353, M569_06795, M569_03172, M569_11861, M569_15212, M569_05476, M569_02520,
M569_16552, M569_01746, M569_09419, M569_14716, M569_08626, M569_16570, M569_02448, M569_09747, M569_01671, M569_12196, M569_06824, M569_09552, M569_17701, M569_07104, M569_14393, M569_08708, M569_14164, M569_07835, M569_04309, M569_04693, M569_10660, M569_17078, M569_01620, M569_17629, M569_05332,
M569_12395, M569_07225, M569_12771, M569_03205, M569_09411, M569_12501, M569_01857, M569_16322, M569_09687, M569_09360, M569_10694, M569_07849, M569_17084, M569_11153, M569_13570, M569_05966, M569_09459, M569_12155, M569_03029, M569_17373, M569_11012, M569_04726, M569_13327, M569_02054, M569_03204,
M569_11974, M569_10436, M569_04260, M569_08501, M569_15233, M569_14247, M569_16314, M569_08759, M569_12173, M569_14107, M569_12579, M569_11015, M569_03765, M569_01080, M569_12437, M569_16988, M569_13134, M569_13750, M569_04080, M569_00327, M569_00305, M569_17026, M569_02597, M569_14552, M569_06384,
M569_00488, M569_06762, M569_13408, M569_07870, M569_08559, M569_09985, M569_10118, M569_03552, M569_02994, M569_00718, M569_03998, M569_15449, M569_13993, M569_14732, M569_07982, M569_10121, M569_13969, M569_05076, M569_11192, M569_05350, M569_09392, M569_04593, M569_16282, M569_06878, M569_10415,
M569_12580, M569_01773, M569_12482, M569_00396, M569_00763, M569_07000, M569_01977, M569_13426, M569_05210, M569_08303, M569_08082, M569_14511, M569_04352, M569_07264, M569_03532, M569_17462, M569_11946, M569_06199, M569_04951, M569_08093, M569_05640, M569_02808, M569_13525, M569_03003, M569_17318,
M569_00965, M569_10106, M569_09694, M569_05484, M569_16112, M569_03948, M569_15155, M569_04231, M569_01700, M569_11531, M569_00819, M569_02898, M569_06047, M569_06490, M569_11871, M569_14057, M569_10427, M569_12540, M569_10845, M569_10473, M569_14251, M569_02020, M569_08737, M569_03437, M569_03393,
M569_06792, M569_06691, M569_15159, M569_04654, M569_00906, M569_08850, M569_10195, M569_15741, M569_04046, M569_16638, M569_00701, M569_17004, M569_12673, M569_16401, M569_07077, M569_11827, M569_01052, M569_02225, M569_09218, M569_08770, M569_14477, M569_15311, M569_06938, M569_00987, M569_03509,
M569_09907, M569_09377, M569_01344, M569_07890, M569_08045, M569_06152, M569_13475, M569_11587, M569_13272, M569_10183, M569_16207, M569_03368, M569_00139, M569_11320, M569_00647, M569_11509, M569_04887, M569_01955, M569_15435, M569_06532, M569_10733, M569_13171, M569_07446, M569_01402, M569_09354,
M569_14288, M569_14951, M569_07882, M569_15292, M569_00604, M569_11976, M569_10128, M569_14094, M569_02495, M569_13864, M569_04489, M569_02002, M569_02237, M569_12986, M569_06071, M569_14693, M569_16603, M569_17424, M569_12106, M569_17184, M569_00734, M569_01355, M569_02462, M569_00685, M569_14389,
M569_07875, M569_04728, M569_05186, M569_16167, M569_14962, M569_02549, M569_03401, M569_09423, M569_05624, M569_09968, M569_11746, M569_08494, M569_13415, M569_03016, M569_07639, M569_11667, M569_15582, M569_07076, M569_16236, M569_01140, M569_00318, M569_15221, M569_15054, M569_09760, M569_01788,
M569_07065, M569_06491, M569_02829, M569_10642, M569_09634, M569_09156, M569_04426, M569_05791, M569_03471, M569_08277, M569_17072, M569_10042, M569_12537, M569_15537, M569_01778, M569_09676, M569_14062, M569_12592, M569_02587, M569_07229, M569_00757, M569_08059, M569_15508, M569_02561, M569_06776,
M569_15810, M569_06455, M569_03741, M569_09445, M569_12390, M569_08932, M569_00746, M569_13896, M569_03867, M569_11563, M569_02958, M569_00316, M569_06211, M569_08783, M569_08235, M569_11521, M569_12301, M569_11581, M569_16847, M569_03551, M569_11803, M569_02318, M569_07272, M569_10952, M569_09395,
M569_04818, M569_15572, M569_09915, M569_12930, M569_08527, M569_17636, M569_09240, M569_14139, M569_07693, M569_14365, M569_15277, M569_03063, M569_09547, M569_11958, M569_06403, M569_05852, M569_07718, M569_01726, M569_13122, M569_16381, M569_02438, M569_10034, M569_06200, M569_05653, M569_05134,
M569_09998, M569_11966, M569_12067, M569_15202, M569_13146, M569_12281, M569_15688, M569_11636, M569_01352, M569_02393, M569_01577, M569_10659, M569_15315, M569_03762, M569_01690, M569_07276, M569_13860, M569_03665, M569_08979, M569_13775, M569_02560, M569_02333, M569_09376, M569_10175, M569_04205,
M569_05483, M569_06026, M569_02326, M569_10551, M569_15841, M569_00714, M569_11025, M569_10844, M569_06737, M569_04299, M569_07834, M569_14717, M569_08391, M569_02743, M569_14655, M569_05278, M569_06041, M569_14595, M569_13703, M569_07709, M569_12674, M569_15833, M569_00908, M569_14996, M569_10261,
M569_00498, M569_00960, M569_06240, M569_05107, M569_15932, M569_08906, M569_00346, M569_04876, M569_06032, M569_13338, M569_04455, M569_15342, M569_12615, M569_12302, M569_06343, M569_08439, M569_07232, M569_16438, M569_11866, M569_06708, M569_08246, M569_00859, M569_02120, M569_00466, M569_06668,
M569_01167, M569_15656, M569_05075, M569_00694, M569_13971, M569_16169, M569_03480, M569_11055, M569_06466, M569_04642, M569_06827, M569_04638, M569_06282, M569_01801, M569_08053, M569_17153, M569_15801, M569_09239, M569_02700, M569_07085, M569_00187, M569_07133, M569_14200, M569_04351, M569_04587,
M569_11865, M569_13098, M569_17261, M569_16534, M569_16342, M569_09358, M569_16702, M569_07056, M569_07166, M569_02443, M569_03755, M569_05304, M569_13498, M569_10511, M569_16755, M569_02313, M569_06592, M569_02961, M569_15472, M569_16981, M569_11286, M569_01516, M569_11546, M569_05019, M569_09795,
M569_14184, M569_01673, M569_03365, M569_17053, M569_07549, M569_05507, M569_17272, M569_10235, M569_07372, M569_07681, M569_10454, M569_15170, M569_02305, M569_15758, M569_02337, M569_15862, M569_02205, M569_05452, M569_08685, M569_08935, M569_15261, M569_14430, M569_12850, M569_04581, M569_09152,
M569_15242, M569_05585, M569_05207, M569_15146, M569_01652, M569_06755, M569_09901, M569_11913, M569_05399, M569_00807, M569_00455, M569_03837, M569_01691, M569_13857, M569_01371, M569_14432, M569_05500, M569_17250, M569_04041, M569_14470, M569_16116, M569_00836, M569_08885, M569_08157, M569_17397,
M569_14592, M569_08549, M569_05391, M569_02556, M569_02764, M569_05718, M569_13719, M569_14561, M569_10711, M569_13823, M569_09040, M569_12488, M569_13436, M569_10150, M569_06957, M569_01783, M569_11609, M569_11930, M569_06469, M569_16930, M569_17662, M569_08397, M569_15686, M569_06283, M569_11634,
M569_17227, M569_14362, M569_07334, M569_05785, M569_03322, M569_09053, M569_14133, M569_03348, M569_17381, M569_13239, M569_14884, M569_14875, M569_07031, M569_08597, M569_07906, M569_04568, M569_16995, M569_15874, M569_06048, M569_09200, M569_12765, M569_14250, M569_10215, M569_10386, M569_02882,
M569_10122, M569_03972, M569_13646, M569_07089, M569_12118, M569_09706, M569_16106, M569_04204, M569_11291, M569_10247, M569_11759, M569_04788, M569_13842, M569_10078, M569_01750, M569_13058, M569_13962, M569_15229, M569_17410, M569_07692, M569_15893, M569_14931, M569_05888, M569_07764, M569_03307,
M569_02175, M569_05516, M569_15671, M569_03675, M569_01412, M569_13384, M569_05603, M569_12455, M569_02690, M569_06942, M569_15551, M569_10233, M569_08265, M569_17129, M569_08925, M569_08823, M569_12682, M569_03319, M569_08828, M569_03834, M569_10489, M569_02260, M569_02955, M569_10775, M569_00158,
M569_14915, M569_01957, M569_11671, M569_02963, M569_11302, M569_05372, M569_09521, M569_04377, M569_12433, M569_17440, M569_12954, M569_08952, M569_15118, M569_12790, M569_13043, M569_05082, M569_14722, M569_16959, M569_08628, M569_12620, M569_05351, M569_12259, M569_09966, M569_09307, M569_07998,
M569_10960, M569_04128, M569_02450, M569_05970, M569_13501, M569_10772, M569_10115, M569_09245, M569_10063, M569_08572, M569_01478, M569_01597, M569_09279, M569_16090, M569_01336, M569_03993, M569_01741, M569_09617, M569_04596, M569_08476, M569_01796, M569_16255, M569_09592, M569_05717, M569_08482,
M569_13288, M569_15547, M569_17713, M569_11814, M569_05707, M569_04494, M569_11315, M569_00198, M569_08030, M569_15430, M569_04492, M569_00991, M569_02647, M569_06441, M569_07318, M569_03654, M569_08778, M569_16335, M569_12817, M569_04750, M569_13493, M569_06000, M569_10275, M569_12654, M569_08640,
M569_16848, M569_02386, M569_06558, M569_03742, M569_11870, M569_05015, M569_15993, M569_10384, M569_04716, M569_00514, M569_16439, M569_11765, M569_10953, M569_13301, M569_04673, M569_09391, M569_02606, M569_16371, M569_08086, M569_10970, M569_13818, M569_01996, M569_10264, M569_01637, M569_07068,
M569_14186, M569_13461, M569_10448, M569_04383, M569_13875, M569_15646, M569_17096, M569_14515, M569_03822, M569_01780, M569_15811, M569_15905, M569_05423, M569_09527, M569_03557, M569_03589, M569_01050, M569_11256, M569_06057, M569_06352, M569_06791, M569_04595, M569_06096, M569_04010, M569_07527,
M569_03073, M569_07107, M569_02413, M569_16586, M569_15623, M569_08096, M569_04464, M569_13441, M569_07866, M569_03372, M569_12993, M569_05586, M569_13682, M569_00967, M569_16206, M569_09389, M569_10884, M569_08684, M569_15401, M569_12834, M569_03347, M569_15695, M569_10479, M569_16640, M569_04047,
M569_12185, M569_01472, M569_00646, M569_15119, M569_12711, M569_01442, M569_02514, M569_16060, M569_04420, M569_10917, M569_02787, M569_03933, M569_10990, M569_00398, M569_09151, M569_06276, M569_08784, M569_00459, M569_00329, M569_01943, M569_12756, M569_06564, M569_15181, M569_05617, M569_07826,
M569_14382, M569_10358, M569_06962, M569_02698, M569_13428, M569_02692, M569_14125, M569_16971, M569_05226, M569_10073, M569_14571, M569_16333, M569_02931, M569_14482, M569_10581, M569_16128, M569_03345, M569_15663, M569_06090, M569_03961, M569_03428, M569_06266, M569_07679, M569_06695, M569_13729,
M569_01306, M569_08804, M569_06934, M569_06024, M569_10779, M569_00440, M569_13387, M569_05048, M569_05824, M569_13891, M569_12708, M569_12862, M569_17416, M569_09740, M569_05254, M569_14165, M569_08091, M569_15074, M569_04585, M569_11986, M569_06420, M569_02663, M569_07243, M569_03308, M569_12630,
M569_15326, M569_02769, M569_01165, M569_03215, M569_11281, M569_13141, M569_14292, M569_06470, M569_07029, M569_13328, M569_10432, M569_09302, M569_05713, M569_05112, M569_06593, M569_08016, M569_13811, M569_07993, M569_10171, M569_14328, M569_03119, M569_03859, M569_07258, M569_06296, M569_10155,
M569_15248, M569_04364, M569_08543, M569_05770, M569_08435, M569_04023, M569_14006, M569_14066, M569_11887, M569_10321, M569_06680, M569_04588, M569_15147, M569_13827, M569_04710, M569_10145, M569_06226, M569_13416, M569_10213, M569_12901, M569_05685, M569_04207, M569_10035, M569_04210, M569_13176,
M569_07330, M569_14548, M569_03493, M569_16906, M569_06443, M569_06496, M569_01608, M569_09146, M569_16204, M569_03871, M569_10804, M569_02133, M569_09981, M569_08753, M569_02444, M569_12464, M569_11081, M569_03020, M569_02351, M569_08780, M569_09170, M569_15091, M569_05170, M569_04920, M569_06218,
M569_09280, M569_15024, M569_15979, M569_10600, M569_12655, M569_11813, M569_14403, M569_09246, M569_13031, M569_17320, M569_05340, M569_12448, M569_02512, M569_17719, M569_04238, M569_04463, M569_07221, M569_12498, M569_05582, M569_15690, M569_11409, M569_06826, M569_14706, M569_16114, M569_02280,
M569_12935, M569_03588, M569_16754, M569_17465, M569_07500, M569_02155, M569_11810, M569_09063, M569_14899, M569_07013, M569_09635, M569_09174, M569_01020, M569_16406, M569_09618, M569_04173, M569_16594, M569_01121, M569_12011, M569_12164, M569_12890, M569_15577, M569_06692, M569_02748, M569_03759,
M569_02057, M569_09612, M569_01331, M569_13861, M569_09945, M569_14829, M569_06874, M569_06514, M569_00994, M569_10792, M569_03863, M569_17048, M569_14926, M569_09135, M569_01619, M569_06448, M569_07833, M569_07012, M569_02912, M569_03055, M569_05171, M569_04636, M569_14410, M569_14811, M569_12299,
M569_15429, M569_16559, M569_13534, M569_14123, M569_03370, M569_00653, M569_12091, M569_00333, M569_11929, M569_10571, M569_14882, M569_04111, M569_14908, M569_15664, M569_15708, M569_16965, M569_15213, M569_16374, M569_11445, M569_00166, M569_03984, M569_12894, M569_02352, M569_10890, M569_03300,
M569_09829, M569_14649, M569_13856, M569_08943, M569_04785, M569_05369, M569_01379, M569_11653, M569_14874, M569_06505, M569_11589, M569_09951, M569_08460, M569_07301, M569_04836, M569_17580, M569_02013, M569_00637, M569_10212, M569_10793, M569_12888, M569_17700, M569_16511, M569_11370, M569_10860,
M569_01534, M569_10570, M569_13985, M569_10285, M569_06611, M569_02136, M569_08389, M569_09356, M569_01115, M569_05451, M569_03321, M569_06014, M569_16578, M569_06847, M569_05239, M569_07872, M569_08750, M569_07026, M569_12329, M569_14770, M569_08014, M569_01566, M569_12449, M569_13614, M569_13480,
M569_08715, M569_09154, M569_16633, M569_09942, M569_04889, M569_04178, M569_05609, M569_04137, M569_11492, M569_11994, M569_06571, M569_05293, M569_00288, M569_10878, M569_05757, M569_05482, M569_15576, M569_06428, M569_14674, M569_09834, M569_14162, M569_08853, M569_04702, M569_09021, M569_06775,
M569_09662, M569_13479, M569_12694, M569_11241, M569_14287, M569_09025, M569_01976, M569_16713, M569_13683, M569_01543, M569_09009, M569_15866, M569_06155, M569_10140, M569_00689, M569_06823, M569_10597, M569_03872, M569_06635, M569_10592, M569_01657, M569_06806, M569_07523, M569_05683, M569_16036,
M569_15275, M569_02926, M569_02342, M569_08058, M569_10181, M569_09341, M569_09320, M569_09533, M569_12631, M569_02331, M569_06904, M569_02068, M569_02876, M569_14297, M569_08216, M569_04861, M569_11318, M569_12331, M569_11838, M569_10045, M569_14266, M569_00354, M569_01130, M569_00907, M569_08070,
M569_06166, M569_15070, M569_13591, M569_12101, M569_07886, M569_13390, M569_07631, M569_02747, M569_08553, M569_08582, M569_05333, M569_11382, M569_02924, M569_13902, M569_12892, M569_08379, M569_02210, M569_07760, M569_17420, M569_08832, M569_16348, M569_07343, M569_03653, M569_08137, M569_01970,
M569_11257, M569_05225, M569_09352, M569_01483, M569_15218, M569_08976, M569_06476, M569_01453, M569_01119, M569_07887, M569_03106, M569_00441, M569_16868, M569_15731, M569_00980, M569_07773, M569_01552, M569_11130, M569_07138, M569_15538, M569_12759, M569_07498, M569_13650, M569_11575, M569_15060,
M569_15211, M569_08313, M569_02117, M569_00783, M569_03632, M569_08593, M569_13439, M569_02132, M569_10287, M569_13067, M569_17712, M569_11694, M569_09072, M569_15368, M569_02240, M569_09097, M569_06774, M569_08749, M569_03888, M569_14978, M569_10584, M569_10009, M569_06587, M569_11228, M569_15607,
M569_06992, M569_06418, M569_14172, M569_10488, M569_07591, M569_09916, M569_03346, M569_15432, M569_04549, M569_12732, M569_01439, M569_07257, M569_01082, M569_05005, M569_10646, M569_11989, M569_03610, M569_08098, M569_10323, M569_12782, M569_09366, M569_14304, M569_09248, M569_00163, M569_05494,
M569_15526, M569_03038, M569_00564, M569_13263, M569_05327, M569_11160, M569_01635, M569_14413, M569_15796, M569_15931, M569_14016, M569_14793, M569_03920, M569_02884, M569_00895, M569_08024, M569_08886, M569_13590, M569_11793, M569_06300, M569_01526, M569_16846, M569_05550, M569_08308, M569_05000,
M569_10272, M569_17425, M569_06512, M569_08159, M569_14040, M569_05795, M569_11472, M569_02058, M569_00610, M569_02139, M569_06665, M569_01154, M569_06056, M569_08228, M569_00736, M569_03387, M569_12387, M569_02051, M569_08165, M569_00759, M569_12147, M569_09506, M569_02001, M569_02107, M569_13966,
M569_12283, M569_00201, M569_03777, M569_00811, M569_09564, M569_07786, M569_02035, M569_14469, M569_08949, M569_09160, M569_01548, M569_06831, M569_08423, M569_17550, M569_03332, M569_03756, M569_15735, M569_11003, M569_16099, M569_09045, M569_11783, M569_01972, M569_08594, M569_13070, M569_04474,
M569_05491, M569_11954, M569_11140, M569_13652, M569_12963, M569_11836, M569_04646, M569_12228, M569_07529, M569_01067, M569_17199, M569_05114, M569_03683, M569_07450, M569_09773, M569_02409, M569_14397, M569_04569, M569_15873, M569_14781, M569_02439, M569_12683, M569_11679, M569_12720, M569_04907,
M569_15210, M569_04032, M569_13640, M569_00297, M569_15783, M569_16115, M569_01499, M569_08695, M569_06620, M569_15367, M569_16246, M569_01192, M569_10587, M569_16567, M569_17377, M569_13961, M569_11210, M569_03941, M569_00928, M569_11173, M569_11352, M569_11637, M569_04305, M569_15033, M569_00285,
M569_10055, M569_13212, M569_15561, M569_04926, M569_11415, M569_12660, M569_10203, M569_13089, M569_02127, M569_03315, M569_06716, M569_02715, M569_03885, M569_05943, M569_02223, M569_04729, M569_08923, M569_16086, M569_00199, M569_03784, M569_01579, M569_03463, M569_13159, M569_14964, M569_07672,
M569_04473, M569_10453, M569_16577, M569_00641, M569_05916, M569_02668, M569_01581, M569_15106, M569_09887, M569_09886, M569_14431, M569_14019, M569_07813, M569_02938, M569_03721, M569_12308, M569_01396, M569_08062, M569_00572, M569_04140, M569_11072, M569_05123, M569_05115, M569_09058, M569_15264
